Organism: Chaetorhynchus papuensis. Proteins placed by automatic annotation (unreviewed entries).

Member: phosphatidate phosphatase (EC 3.1.3.4); diacylglycerol diphosphate phosphatase (EC 3.6.1.75); 2-lysophosphatidate phosphatase (EC 3.1.3.106). Genes: Plpp1 (CHAPAP_R03278, A0A7K8IB78)
  a 1,2-diacyl-sn-glycero-3-phosphate + H2O = a 1,2-diacyl-sn-glycerol + phosphate [RHEA:27429]
  sphing-4-enine 1-phosphate + H2O = sphing-4-enine + phosphate [RHEA:27518]
  1,2-dihexadecanoyl-sn-glycero-3-phosphate + H2O = 1,2-dihexadecanoyl-sn-glycerol + phosphate [RHEA:43236]
  N-(octanoyl)-sphing-4-enine-1-phosphate + H2O = N-octanoylsphing-4-enine + phosphate [RHEA:62040]
  (9Z)-octadecenoyl-sn-glycero-3-phosphate + H2O = (9Z-octadecenoyl)-glycerol + phosphate [RHEA:50884]
  an N-acylsphing-4-enine 1-phosphate + H2O = an N-acylsphing-4-enine + phosphate [RHEA:33743]
  1,2-di-(9Z-octadecenoyl)-sn-glycero-3-phosphate + H2O = 1,2-di-(9Z-octadecenoyl)-sn-glycerol + phosphate [RHEA:43244]
  N-(9Z-octadecenoyl)-ethanolamine phosphate + H2O = N-(9Z-octadecenoyl) ethanolamine + phosphate [RHEA:62160]
  a monoacyl-sn-glycero-3-phosphate + H2O = a monoacylglycerol + phosphate [RHEA:46736]
  1-(9Z-octadecenoyl)-sn-glycero-3-phosphate + H2O = 1-(9Z-octadecenoyl)-sn-glycerol + phosphate [RHEA:39835]
  a 1,2-diacyl-sn-glycerol 3-diphosphate + H2O = a 1,2-diacyl-sn-glycero-3-phosphate + phosphate + H(+) [RHEA:27449]
  a 1-acyl-sn-glycero-3-phosphate + H2O = a 1-acyl-sn-glycerol + phosphate [RHEA:33155]
  1-hexadecanoyl-2-(9Z-octadecenoyl)-sn-glycero-3-phosphate + H2O = 1-hexadecanoyl-2-(9Z-octadecenoyl)-sn-glycerol + phosphate [RHEA:41255]
Other members. Genes: Plpp4 (CHAPAP_R13840, A0A7K8IJH9), Lpcat1 (CHAPAP_R06937, A0A7K8ILD7), Plpp5_0 (CHAPAP_R14283, A0A7K8J106), Plpp5_1 (CHAPAP_R02358, A0A7K8J1Q8)

Pathway: phospholipid metabolism (lipid metabolism) in Chaetorhynchus papuensis.
